L-ascorbate biosynthesis in Microbispora catharanthi

Class: Cofactor biosynthesis. Proteins placed by automatic annotation (unreviewed entries).

Other members. Genes: FH610_013120 (A0A5N6BWJ5)
